AGORA2 Ardenticatena maritima 110S: Peptide metabolism
Organism: Ardenticatena maritima 110S
18 reactions and 4 genes.

1. Hydrolysis of L-alanyl-L-aspartate, EC 3.4.11.23
   L-alanyl-L-aspartate + H2O <=> L-alanine + L-aspartate  (cytosol)
   Genes: ARMA_RS01565 or ARMA_RS02330 or (ARMA_RS14850 or ARMA_RS05375)
   MetaNetX MNXR63966

2. Hydrolysis of L-alanyl-L-glutamine, EC 3.4.11.23
   L-alanyl-L-glutamine + H2O <=> L-alanine + L-glutamine  (cytosol)
   Genes: ARMA_RS01565 or ARMA_RS02330 or (ARMA_RS14850 or ARMA_RS05375)
   MetaNetX MNXR63967

3. Hydrolysis of L-alanyl-L-glutamate, EC 3.4.11.23
   L-alanyl-L-glutamate + H2O <=> L-alanine + L-glutamate  (cytosol)
   Genes: ARMA_RS01565 or ARMA_RS02330 or (ARMA_RS14850 or ARMA_RS05375)
   MetaNetX MNXR46338

4. Hydrolysis of L-alanylglycine, EC 3.4.11.23
   L-alanylglycine + H2O <=> L-alanine + Glycine  (cytosol)
   Genes: ARMA_RS01565 or ARMA_RS02330 or (ARMA_RS05375 or ARMA_RS14850)
   MetaNetX MNXR63968

5. Hydrolysis of L-alanyl-L-histidine, EC 3.4.11.23
   L-alanyl-L-histidine + H2O <=> L-alanine + L-histidine  (cytosol)
   Genes: ARMA_RS01565 or ARMA_RS02330 or (ARMA_RS05375 or ARMA_RS14850)
   MetaNetX MNXR63969

6. Hydrolysis of L-alanyl-L-leucine, EC 3.4.11.23
   L-alanyl-L-leucine + H2O <=> L-alanine + L-leucine  (cytosol)
   Genes: ARMA_RS01565 or ARMA_RS02330 or (ARMA_RS05375 or ARMA_RS14850)
   MetaNetX MNXR14387

7. Hydrolysis of L-alanyl-L-threonine, EC 3.4.11.23
   L-alanyl-L-threonine + H2O <=> L-alanine + L-threonine  (cytosol)
   Genes: ARMA_RS01565 or ARMA_RS02330 or (ARMA_RS14850 or ARMA_RS05375)
   MetaNetX MNXR80879

8. Hydrolysis of L-methionyl-L-alanine, EC 3.4.11.23
   H2O + L-methionyl-L-alanine <=> L-alanine + L-methionine  (cytosol)
   Genes: ARMA_RS01565 or ARMA_RS02330 or (ARMA_RS14850 or ARMA_RS05375)
   MetaNetX MNXR80876

9. Hydrolysis of Glycyl-L-methionine, EC 3.4.11.23
   Glycyl-L-methionine + H2O <=> Glycine + L-methionine  (cytosol)
   Genes: ARMA_RS01565 or ARMA_RS02330 or (ARMA_RS14850 or ARMA_RS05375)
   MetaNetX MNXR63965

10. Hydrolysis of Glycyl-L-asparagine, EC 3.4.11.23
   Glycyl-L-asparagine + H2O <=> L-asparagine + Glycine  (cytosol)
   Genes: ARMA_RS01565 or ARMA_RS02330 or (ARMA_RS05375 or ARMA_RS14850)
   MetaNetX MNXR63971

11. Hydrolysis of Glycyl-L-aspartate, EC 3.4.11.23
   Glycyl-L-aspartate + H2O <=> L-aspartate + Glycine  (cytosol)
   Genes: ARMA_RS01565 or ARMA_RS02330 or (ARMA_RS05375 or ARMA_RS14850)
   MetaNetX MNXR63975

12. Hydrolysis of Glycyl-L-glutamine, EC 3.4.11.23
   Glycyl-L-glutamine + H2O <=> L-glutamine + Glycine  (cytosol)
   Genes: ARMA_RS01565 or ARMA_RS02330 or (ARMA_RS14850 or ARMA_RS05375)
   MetaNetX MNXR63972

13. Hydrolysis of Glycyl-L-glutamate, EC 3.4.11.23
   Glycyl-L-glutamate + H2O <=> L-glutamate + Glycine  (cytosol)
   Genes: ARMA_RS01565 or ARMA_RS02330 or (ARMA_RS05375 or ARMA_RS14850)
   MetaNetX MNXR63973

14. Hydrolysis of Glycylleucine, EC 3.4.11.2
   Glycylleucine + H2O <=> Glycine + L-leucine  (cytosol)
   Genes: ARMA_RS01565 or ARMA_RS02330 or (ARMA_RS14850 or ARMA_RS05375)
   MetaNetX MNXR100349

15. Hydrolysis of Glycylphenylalanine, EC 3.4.11.2
   Glycylphenylalanine + H2O <=> Glycine + L-phenylalanine  (cytosol)
   Genes: ARMA_RS01565 or ARMA_RS02330 or (ARMA_RS05375 or ARMA_RS14850)
   MetaNetX MNXR100357

16. Hydrolysis of Prolylglycine, EC 3.4.13.18
   Glycylproline + H2O <=> Glycine + L-proline  (cytosol)
   Genes: ARMA_RS01565 or ARMA_RS02330 or (ARMA_RS05375 or ARMA_RS14850)
   MetaNetX MNXR100360

17. Hydrolysis of Glycyl-L-tyrosine, EC 3.4.11.23
   Glycyl-L-tyrosine + H2O <=> Glycine + L-tyrosine  (cytosol)
   Genes: ARMA_RS01565 or ARMA_RS02330 or (ARMA_RS14850 or ARMA_RS05375)
   MetaNetX MNXR29607

18. Gly-Cys aminopeptidase
   Gly-Cys + H2O => L-cysteine + Glycine  (cytosol)
   Genes: ARMA_RS01565 or ARMA_RS02330 or (ARMA_RS14850 or ARMA_RS05375)
   MetaNetX MNXR29604

Genes: ARMA_RS01565, ARMA_RS02330, ARMA_RS14850, ARMA_RS05375